EMBL GEMs Rhodovibrio salinarum DSM 9154: Valine, leucine and isoleucine degradation
Organism: Rhodovibrio salinarum DSM 9154
4 reactions and 2 genes.
The model file names no subsystems; reactions are grouped by the subsystem or pathway that their identifiers have in BiGG, VMH, KEGG or MetaCyc, so a group may be only a fragment of its pathway.

1. 3-hydroxyacyl-CoA dehydratase (3-hydroxyisobutyryl-CoA) (mitochondria), EC 4.2.1.17
   H2O + 2-Methylprop-2-enoyl-CoA => (S)-3-Hydroxyisobutyryl-CoA  (cytosol)

2. 2 Methylprop 2 enoyl CoA  2 Methylbut 2 enoyl CoA, EC 4.2.1.17
   H2O + Trans-2-Methylbut-2-enoyl-CoA <=> (S)-3-Hydroxy-2-methylbutyryl-CoA  (cytosol)
   Genes: WP_027288796.1

3. 3 hydroxyacyl CoA dehydrogenase  2 Methylacetoacetyl CoA, EC 1.1.1.35
   Nicotinamide adenine dinucleotide + (S)-3-Hydroxy-2-methylbutyryl-CoA <=> H+ + Nicotinamide adenine dinucleotide - reduced + 2-Methyl-3-acetoacetyl-CoA  (cytosol)

4. 2-Methylacetyl-CoA thiolase, EC 2.3.1.9
   Coenzyme A + 2-Methyl-3-acetoacetyl-CoA => Acetyl-CoA + Propanoyl-CoA  (cytosol)
   Genes: WP_037256577.1